Organism: Marinobacterium lutimaris. Proteins placed by automatic annotation (unreviewed entries).

Sub-pathway: phosphatidylglycerol from CDP-diacylglycerol
Step 2 of 2: phosphatidylglycerophosphatase (EC 3.1.3.27). Genes: SAMN05444390_105184 (A0A1H6D953)
  a 1,2-diacyl-sn-glycero-3-phospho-(1'-sn-glycero-3'-phosphate) + H2O = a 1,2-diacyl-sn-glycero-3-phospho-(1'-sn-glycerol) + phosphate [RHEA:33751]

Pathway: phosphatidylglycerol biosynthesis (phospholipid metabolism) in Marinobacterium lutimaris.
